# RNA polymerase - Paenibacillus psychroresistens
KEGG pathway ppsc03020
Organism: Paenibacillus psychroresistens (Prokaryotes > Bacteria > Bacilli > Paenibacillus)
Genes are placed on KEGG's reference pathway by orthology. The organism may not use every step.
Class: Genetic Information Processing > Transcription

Genes
- EHS13_01270: DNA-directed RNA polymerase subunit alpha [K03040; EC 2.7.7.6]
- rpoB (EHS13_01090): DNA-directed RNA polymerase subunit beta [K03043; EC 2.7.7.6]
- rpoC (EHS13_01095): DNA-directed RNA polymerase subunit beta' [K03046; EC 2.7.7.6]
- EHS13_19670: DNA-directed RNA polymerase subunit omega [K03060; EC 2.7.7.6]
